Organism: Pisum sativum
Source: MapMan bin assignment (PLAZA 5.0)

Genes assigned to this bin (1):
- Psat5g216840

MapMan bin: Protein translocation > chloroplast > thylakoid membrane SRP insertion system > TIC-to-SRP handover factor (LTD)
Identifier: 23.1.7.1
Parent bin: Protein translocation > chloroplast > thylakoid membrane SRP insertion system
